Pantothenate and CoA biosynthesis - Gottfriedia acidiceleris
KEGG pathway gaj00770
Organism: Gottfriedia acidiceleris (Prokaryotes > Bacteria > Bacilli > Gottfriedia)
The steps and any description are KEGG's general ones. This genome's genes are matched to them by orthology.
Class: Metabolism > Metabolism of cofactors and vitamins

[Pantothenate biosynthesis, valine/L-aspartate => pantothenate (module M00119, complete in this genome)]
1) L-Valine <=> 3-Methyl-2-oxobutanoic acid. L-Valine + 2-Oxoglutarate <=> 3-Methyl-2-oxobutanoic acid + L-Glutamate (R01214, EC 2.6.1.42). Catalysed by branched-chain amino acid aminotransferase: ilvE (MY490_12415).
2) 3-Methyl-2-oxobutanoic acid => 2-Dehydropantoate. 5,10-Methylenetetrahydrofolate + 3-Methyl-2-oxobutanoic acid + H2O <=> Tetrahydrofolate + 2-Dehydropantoate (R01226, EC 2.1.2.11). Catalysed by 3-methyl-2-oxobutanoate hydroxymethyltransferase: panB (MY490_09190).
3) 2-Dehydropantoate <=> (R)-Pantoate. (R)-Pantoate + NADP+ <=> 2-Dehydropantoate + NADPH + H+ (R02472, EC 1.1.1.169). Catalysed by 2-dehydropantoate 2-reductase: MY490_15200, MY490_20385.
4) New starting compound: L-Aspartate => beta-Alanine. L-Aspartate <=> beta-Alanine + CO2 (R00489, EC 4.1.1.11). Catalysed by aspartate 1-decarboxylase: panD (MY490_09200).
5) (R)-Pantoate + beta-Alanine => Pantothenate. ATP + (R)-Pantoate + beta-Alanine <=> AMP + Diphosphate + Pantothenate (R02473, EC 6.3.2.1). Catalysed by pantoate--beta-alanine ligase: panC (MY490_09195).

[Coenzyme A biosynthesis, pantothenate => CoA (module M00120, complete in this genome)]
1) Pantothenate => D-4'-Phosphopantothenate. ATP + Pantothenate <=> ADP + D-4'-Phosphopantothenate (R03018, EC 2.7.1.33). Catalysed by type III pantothenate kinase: MY490_00410.
2) D-4'-Phosphopantothenate => (R)-4'-Phosphopantothenoyl-L-cysteine. CTP + D-4'-Phosphopantothenate + L-Cysteine <=> CMP + Diphosphate + (R)-4'-Phosphopantothenoyl-L-cysteine (R04231, EC 6.3.2.5). Catalysed by phosphopantothenoylcysteine decarboxylase / phosphopantothenate---cysteine ligase: coaBC (MY490_14805).
3) (R)-4'-Phosphopantothenoyl-L-cysteine => Pantetheine 4'-phosphate. (R)-4'-Phosphopantothenoyl-L-cysteine <=> Pantetheine 4'-phosphate + CO2 (R03269, EC 4.1.1.36). Catalysed by phosphopantothenoylcysteine decarboxylase / phosphopantothenate---cysteine ligase: coaBC.
4) Pantetheine 4'-phosphate <=> Dephospho-CoA. ATP + Pantetheine 4'-phosphate <=> Diphosphate + Dephospho-CoA (R03035, EC 2.7.7.3). Catalysed by pantetheine-phosphate adenylyltransferase: coaD (MY490_15250).
5) Dephospho-CoA => CoA. ATP + Dephospho-CoA <=> ADP + CoA (R00130, EC 2.7.1.24). Catalysed by dephospho-CoA kinase: coaE (MY490_04615).

[Pyrimidine degradation, uracil => beta-alanine, thymine => 3-aminoisobutanoate (module M00046, complete in this genome)]
1) Uracil <=> 5,6-Dihydrouracil. 5,6-Dihydrouracil + NAD+ <=> Uracil + NADH + H+ (R00977, EC 1.3.1.1). Catalysed by dihydropyrimidine dehydrogenase (NAD+) subunit PreT: MY490_16405; dihydropyrimidine dehydrogenase (NAD+) subunit PreA: preA (MY490_16400).
2) 5,6-Dihydrouracil => 3-Ureidopropionate. 5,6-Dihydrouracil + H2O <=> 3-Ureidopropionate (R02269, EC 3.5.2.2). Catalysed by dihydropyrimidinase: hydA (MY490_16395).
3) 3-Ureidopropionate => beta-Alanine. 3-Ureidopropionate + H2O <=> beta-Alanine + CO2 + Ammonia (R00905, EC 3.5.1.6). Catalysed by beta-ureidopropionase / N-carbamoyl-L-amino-acid hydrolase: MY490_02635.
4) New starting compound: Thymine => (R)-5,6-Dihydrothymine. (R)-5,6-Dihydrothymine + NAD+ <=> Thymine + NADH + H+ (R11026, EC 1.3.1.1). Catalysed by dihydropyrimidine dehydrogenase (NAD+) subunit PreT: MY490_16405; dihydropyrimidine dehydrogenase (NAD+) subunit PreA: preA.
5) (R)-5,6-Dihydrothymine => (R)-3-Ureidoisobutyrate. (R)-5,6-Dihydrothymine + H2O <=> (R)-3-Ureidoisobutyrate (R03055, EC 3.5.2.2). Catalysed by dihydropyrimidinase: hydA.
6) (R)-3-Ureidoisobutyrate => (R)-3-Amino-2-methylpropanoate. (R)-3-Ureidoisobutyrate + H2O <=> (R)-3-Amino-2-methylpropanoate + CO2 + Ammonia (R04666, EC 3.5.1.6). Catalysed by beta-ureidopropionase / N-carbamoyl-L-amino-acid hydrolase: MY490_02635.

[Further reactions]
* 3-Aminopropanal => beta-Alanine. 3-Aminopropanal + NAD+ + H2O <=> beta-Alanine + NADH + H+ (R00904, EC 1.2.1.3). Catalysed by aldehyde dehydrogenase (NAD+): MY490_05120, MY490_15950.
* CoA + Apo-[acyl-carrier protein] => Acyl-carrier protein + Adenosine 3',5'-bisphosphate. CoA + Apo-[acyl-carrier protein] <=> Adenosine 3',5'-bisphosphate + Acyl-carrier protein (R01625, EC 2.7.8.7). Catalysed by holo-[acyl-carrier protein] synthase: acpS (MY490_01260).
* Pyruvate => (S)-2-Acetolactate. (S)-2-Acetolactate + CO2 <=> 2 Pyruvate (R00226, EC 2.2.1.6). Catalysed by acetolactate synthase I/II/III large subunit: ilvB (MY490_12405); acetolactate synthase I/III small subunit: ilvN (MY490_12400).
* (S)-2-Acetolactate => (R)-2,3-Dihydroxy-3-methylbutanoate. (R)-2,3-Dihydroxy-3-methylbutanoate + NADP+ <=> (S)-2-Acetolactate + NADPH + H+ (R04439, EC 1.1.1.86). Catalysed by ketol-acid reductoisomerase: ilvC (MY490_12395).
* (R)-2,3-Dihydroxy-3-methylbutanoate => 3-Methyl-2-oxobutanoic acid. (R)-2,3-Dihydroxy-3-methylbutanoate <=> 3-Methyl-2-oxobutanoic acid + H2O (R04441, EC 4.2.1.9). Catalysed by dihydroxy-acid dehydratase: ilvD (MY490_12410).
* Pantetheine => Pantetheine 4'-phosphate. ATP + Pantetheine <=> ADP + Pantetheine 4'-phosphate (R02971, EC 2.7.1.33). Catalysed by type III pantothenate kinase: MY490_00410.
* N-((R)-Pantothenoyl)-L-cysteine => (R)-4'-Phosphopantothenoyl-L-cysteine. ATP + N-((R)-Pantothenoyl)-L-cysteine <=> ADP + (R)-4'-Phosphopantothenoyl-L-cysteine (R04391, EC 2.7.1.33). Catalysed by type III pantothenate kinase: MY490_00410.

[Modules complete in this genome]
* Valine/isoleucine biosynthesis, pyruvate => valine / 2-oxobutanoate => isoleucine (M00019)
* Pyrimidine degradation, uracil => beta-alanine, thymine => 3-aminoisobutanoate (M00046)
* Pantothenate biosynthesis, valine/L-aspartate => pantothenate (M00119)
* Coenzyme A biosynthesis, pantothenate => CoA (M00120)
